EMBL GEMs Nitrobacter winogradskyi Nb 255: Purine and Pyrimidine Biosynthesis
Organism: Nitrobacter winogradskyi Nb 255
20 reactions and 19 genes.
The model file names no subsystems; reactions are grouped by the subsystem or pathway that their identifiers have in BiGG, VMH, KEGG or MetaCyc, so a group may be only a fragment of its pathway.

- L-Aspartate + GTP + IMP → N6-(1,2-Dicarboxyethyl)-AMP + GDP + 2 H+ + Phosphate in the cytosol. Adenylosuccinate synthase (EC 6.3.4.4), encoded by WP_011316137.1.
- N6-(1,2-Dicarboxyethyl)-AMP ⇌ AMP + Fumarate in the cytosol. Adenylsuccinate lyase (EC 4.3.2.2), encoded by WP_011315390.1.
- (S)-2-[5-Amino-1-(5-phospho-D-ribosyl)imidazole-4-carboxamido]succinate ⇌ 5-Amino-1-(5-Phospho-D-ribosyl)imidazole-4-carboxamide + Fumarate in the cytosol. Adenylosuccinate lyase (EC 4.3.2.2), encoded by WP_011315390.1.
- 10-Formyltetrahydrofolate + 5-Amino-1-(5-Phospho-D-ribosyl)imidazole-4-carboxamide ⇌ 5-Formamido-1-(5-phospho-D-ribosyl)imidazole-4-carboxamide + 5,6,7,8-Tetrahydrofolate in the cytosol. Phosphoribosylaminoimidazolecarboxamide formyltransferase (EC 2.1.2.3), encoded by WP_011313495.1.
- H2O + IMP ⇌ 5-Formamido-1-(5-phospho-D-ribosyl)imidazole-4-carboxamide in the cytosol. IMP cyclohydrolase (EC 3.5.4.10), encoded by WP_011313495.1.
- 10-Formyltetrahydrofolate + N1-(5-Phospho-D-ribosyl)glycinamide ⇌ N2-Formyl-N1-(5-phospho-D-ribosyl)glycinamide + H+ + 5,6,7,8-Tetrahydrofolate in the cytosol. Phosphoribosylglycinamide formyltransferase (EC 2.1.2.2), encoded by WP_011314863.1.
- ATP + N2-Formyl-N1-(5-phospho-D-ribosyl)glycinamide + L-Glutamine + H2O → ADP + 2-(Formamido)-N1-(5-phospho-D-ribosyl)acetamidine + L-Glutamate + H+ + Phosphate in the cytosol. Phosphoribosylformylglycinamidine synthase (EC 6.3.5.3), encoded by WP_011314587.1 or WP_011314589.1.
- ATP + 2-(Formamido)-N1-(5-phospho-D-ribosyl)acetamidine → ADP + 5-amino-1-(5-phospho-D-ribosyl)imidazole + 2 H+ + Phosphate in the cytosol. Phosphoribosylaminoimidazole synthase (EC 6.3.3.1), encoded by WP_011314862.1.
- L-Aspartate + Carbamoyl phosphate → N-Carbamoyl-L-aspartate + H+ + Phosphate in the cytosol. Aspartate carbamoyltransferase (EC 2.1.3.2), encoded by WP_041344999.1.
- (S)-Dihydroorotate + H2O ⇌ N-Carbamoyl-L-aspartate + H+ in the cytosol. Dihydroorotase (EC 3.5.2.3), encoded by WP_011315253.1 or WP_011315902.1.
- ATP + L-Glutamine + H2O + UTP → ADP + CTP + L-Glutamate + 2 H+ + Phosphate in the cytosol. CTP synthase (glutamine) (EC 6.3.4.2), encoded by WP_011315089.1.
- (S)-Dihydroorotate + Menaquinone 8 → Menaquinol 8 + Orotate in the cytosol. Dihydroorotic acid (menaquinone-8), no gene assigned.
- Orotidine 5'-phosphate + Diphosphate ⇌ Orotate + 5-Phospho-alpha-D-ribose 1-diphosphate in the cytosol. Orotate phosphoribosyltransferase (EC 2.4.2.10), encoded by WP_011313490.1.
- L-Glutamine + H2O + 5-Phospho-alpha-D-ribose 1-diphosphate → L-Glutamate + Diphosphate + 5-Phospho-beta-D-ribosylamine in the cytosol. Glutamine phosphoribosyldiphosphate amidotransferase (EC 2.4.2.14), encoded by WP_011315262.1.
- ATP + Glycine + 5-Phospho-beta-D-ribosylamine ⇌ ADP + N1-(5-Phospho-D-ribosyl)glycinamide + H+ + Phosphate in the cytosol. Phosphoribosylglycinamide synthase (EC 6.3.4.13), encoded by WP_011314862.1 or WP_011315756.1.
- H2O + IMP + NAD+ → H+ + NADH + Xanthosine 5'-phosphate in the cytosol. IMP dehydrogenase (EC 1.1.1.205), encoded by WP_011314600.1 or WP_011315369.1.
- ATP + Ammonium + Xanthosine 5'-phosphate → AMP + GMP + 2 H+ + Diphosphate in the cytosol. GMP synthase (EC 6.3.5.2), encoded by WP_011315366.1.
- ATP + L-Glutamine + H2O + Xanthosine 5'-phosphate → AMP + L-Glutamate + GMP + 2 H+ + Diphosphate in the cytosol. GMP synthase (EC 6.3.5.2), encoded by WP_011315366.1.
- H+ + Orotidine 5'-phosphate → CO2 + UMP in the cytosol. Orotidine-5'-phosphate decarboxylase (EC 4.1.1.23), encoded by WP_011315118.1.
- 5-amino-1-(5-phospho-D-ribosyl)imidazole-4-carboxylate + L-Aspartate + ATP → (S)-2-[5-Amino-1-(5-phospho-D-ribosyl)imidazole-4-carboxamido]succinate + ADP + H+ + Phosphate in the cytosol. Phosphoribosylaminoimidazolesuccinocarboxamide synthase (EC 6.3.2.6), encoded by WP_041344884.1.

Genes: WP_011315390.1, WP_011316137.1, WP_011313495.1, WP_041344999.1, WP_011315089.1, WP_011315253.1, WP_011315902.1, WP_011314863.1, WP_011315262.1, WP_011315366.1, WP_011314600.1, WP_011315369.1, WP_011315118.1, WP_011313490.1, WP_011314862.1, WP_011315756.1, WP_041344884.1, WP_011314587.1, WP_011314589.1